N-acetylmuramate degradation in Faecalibacillus intestinalis

Class: Amino-sugar metabolism. Proteins placed by automatic annotation (unreviewed entries).

Member: N-acetylmuramic acid 6-phosphate etherase (EC 4.2.1.126). Genes: murQ (C7U54_08125, A0A2T3FZE8)
  N-acetyl-D-muramate 6-phosphate + H2O = N-acetyl-D-glucosamine 6-phosphate + (R)-lactate [RHEA:26410]
